# Terf2ip
Organism: Rattus norvegicus (translated from human by orthology)
Evidence: text mining, prediction, high-throughput screens or automatic expansion of pathway diagrams; not curated as such by hand
Identifier: Q5EAN7
Protein name: Telomeric repeat-binding factor 2-interacting protein 1

Text-mined or predicted regulation:
1. A6JJR8 acts on Terf2ip [NetworKIN; PMID 17570479]
2. Gsk3b acts on Terf2ip [NetworKIN; PMID 17570479]
3. Transcription factors without a cited paper, each regulates transcription of Terf2ip: E2f4, Egr1, Foxa1, Gata3, Hnf4a, Mitf, Tfap2c [PAZAR, DoRothEA confidence D]
4. Phosphorylation at Tyr32 by Dyrk3 [PhosphoNetworks]
5. Phosphorylation at Ser154 by Gsk3b [KEA; PMID 17570479]; A6JJR8 [KEA; PMID 17570479]